Protein ubiquitination in Cordyceps fumosorosea ARSEF 2679

Class: Protein modification. Proteins placed by automatic annotation (unreviewed entries).

Other members. Genes: ISF_01003 (A0A162JUU1), ISF_08989 (A0A162K497), ISF_09404 (A0A167J1V8), ISF_09246 (A0A167LAY6), ISF_08365 (A0A167MJP0), ISF_08149 (A0A167MXR8), ISF_07587 (A0A167NVH6), ISF_06477 (A0A167RKW7), ISF_06148 (A0A167T114), ISF_04279 (A0A167XEB6), ISF_03911 (A0A167YAM5), ISF_03641 (A0A167ZFU7), ISF_01712 (A0A168CAR1), ISF_01977 (A0A168CIR4), ISF_00291 (A0A168E571)
